MapMan bin: Photosynthesis > photophosphorylation > chlororespiration > NADH dehydrogenase-like (NDH) complex > lumen subcomplex L > component PnsL2/PQL1
Species: Setaria italica
Database: MapMan bin assignment (PLAZA 5.0)
Identifier: 1.1.8.1.4.2
Parent bin: Photosynthesis > photophosphorylation > chlororespiration > NADH dehydrogenase-like (NDH) complex > lumen subcomplex L

Genes assigned to this bin (1):
- Seita.1G208500
